A KEGG organism pathway
Organism: Aneurinibacillus soli (Prokaryotes > Bacteria > Bacilli > Aneurinibacillus)
Derived from the reference map by orthology, which does not show that the pathway is active here.

## Reaction sequence 1
1. GTP => Formamidopyrimidine nucleoside triphosphate. GTP + H2O <=> Formamidopyrimidine nucleoside triphosphate (R00428, EC 3.5.4.16). Catalysed by GTP cyclohydrolase IA: folE (CB4_03440).
2. Formamidopyrimidine nucleoside triphosphate => 2,5-Diaminopyrimidine nucleoside triphosphate. Formamidopyrimidine nucleoside triphosphate + H2O <=> 2,5-Diaminopyrimidine nucleoside triphosphate + Formate (R05046, EC 3.5.4.16). Catalysed by GTP cyclohydrolase IA: folE.
3. 2,5-Diaminopyrimidine nucleoside triphosphate <=> 2,5-Diamino-6-(5'-triphosphoryl-3',4'-trihydroxy-2'-oxopentyl)-amino-4-oxopyrimidine (R05048, EC 3.5.4.16). Catalysed by GTP cyclohydrolase IA: folE.
4. 2,5-Diamino-6-(5'-triphosphoryl-3',4'-trihydroxy-2'-oxopentyl)-amino-4-oxopyrimidine => 7,8-Dihydroneopterin 3'-triphosphate. 7,8-Dihydroneopterin 3'-triphosphate + H2O <=> 2,5-Diamino-6-(5'-triphosphoryl-3',4'-trihydroxy-2'-oxopentyl)-amino-4-oxopyrimidine (R04639, EC 3.5.4.16). Catalysed by GTP cyclohydrolase IA: folE.
5. 7,8-Dihydroneopterin 3'-triphosphate => 6-Carboxy-5,6,7,8-tetrahydropterin. 7,8-Dihydroneopterin 3'-triphosphate + H2O <=> 6-Carboxy-5,6,7,8-tetrahydropterin + Acetaldehyde + Triphosphate (R09959, EC 4.1.2.50). Catalysed by 6-pyruvoyltetrahydropterin/6-carboxytetrahydropterin synthase: queD (CB4_03598).
6. 6-Carboxy-5,6,7,8-tetrahydropterin => 7-Carboxy-7-carbaguanine. 6-Carboxy-5,6,7,8-tetrahydropterin <=> 7-Carboxy-7-carbaguanine + Ammonia (R10002, EC 4.3.99.3). Catalysed by 7-carboxy-7-deazaguanine synthase: queE (CB4_03597).
7. 7-Carboxy-7-carbaguanine => 7-Cyano-7-carbaguanine. 2 ATP + Ammonia + 7-Carboxy-7-carbaguanine <=> 2 AMP + 2 Diphosphate + 7-Cyano-7-carbaguanine (R09978, EC 6.3.4.20). Catalysed by 7-cyano-7-deazaguanine synthase: queC (CB4_03596).
8. 7-Cyano-7-carbaguanine => 7-Aminomethyl-7-carbaguanine. 7-Aminomethyl-7-carbaguanine + 2 NADP+ <=> 7-Cyano-7-carbaguanine + 2 NADPH + 2 H+ (R07605, EC 1.7.1.13). Catalysed by 7-cyano-7-deazaguanine reductase: queF (CB4_03595).

## Reaction sequence 2
1. GTP => (8S)-3',8-Cyclo-7,8-dihydroguanosine 5'-triphosphate. GTP + S-Adenosyl-L-methionine + Reduced acceptor <=> (8S)-3',8-Cyclo-7,8-dihydroguanosine 5'-triphosphate + 5'-Deoxyadenosine + L-Methionine + Acceptor (R09394, EC 4.1.99.22). Catalysed by GTP 3',8-cyclase: moaA (CB4_03568).
2. (8S)-3',8-Cyclo-7,8-dihydroguanosine 5'-triphosphate => Precursor Z. (8S)-3',8-Cyclo-7,8-dihydroguanosine 5'-triphosphate + H2O <=> Precursor Z + Diphosphate (R11372, EC 4.6.1.17). Catalysed by cyclic pyranopterin monophosphate synthase: moaC (CB4_03567).
3. Precursor Z => Molybdopterin. Precursor Z + 2 Thiocarboxy-[sulfur-carrier protein] <=> Molybdopterin + 2 Sulfur-carrier protein (R09395, EC 2.8.1.12). Catalysed by molybdopterin synthase catalytic subunit: moaE (CB4_02547).
4. Molybdopterin => Adenylated molybdopterin. ATP + Molybdopterin <=> Diphosphate + Adenylated molybdopterin (R09726, EC 2.7.7.75). Catalysed by molybdopterin adenylyltransferase: moaB (CB4_02523); molybdopterin adenylyltransferase: mog (CB4_04137).
5. Adenylated molybdopterin => Molybdoenzyme molybdenum cofactor. Adenylated molybdopterin + Molybdate <=> Molybdoenzyme molybdenum cofactor + AMP + H2O (R09735, EC 2.10.1.1). Catalysed by molybdopterin molybdotransferase: moeA (CB4_02545).

## Reaction sequence 3 (genes listed for only part of it)
1. GTP => Formamidopyrimidine nucleoside triphosphate. Reaction R00428 (folE), as in step 1 of reaction sequence 1.
2. Formamidopyrimidine nucleoside triphosphate => 2,5-Diaminopyrimidine nucleoside triphosphate. Reaction R05046 (folE), as in step 2 of reaction sequence 1.
3. 2,5-Diaminopyrimidine nucleoside triphosphate => 2,5-Diamino-6-(5'-triphosphoryl-3',4'-trihydroxy-2'-oxopentyl)-amino-4-oxopyrimidine. Reaction R05048 (folE), as in step 3 of reaction sequence 1.
4. 2,5-Diamino-6-(5'-triphosphoryl-3',4'-trihydroxy-2'-oxopentyl)-amino-4-oxopyrimidine => 7,8-Dihydroneopterin 3'-triphosphate. Reaction R04639 (folE), as in step 4 of reaction sequence 1.
5. 7,8-Dihydroneopterin 3'-triphosphate => Dihydroneopterin phosphate. Reaction R04638. No gene is listed for this step.
6. Dihydroneopterin phosphate => 7,8-Dihydroneopterin. Reaction R04621. No gene is listed for this step.
7. 7,8-Dihydroneopterin => 6-(Hydroxymethyl)-7,8-dihydropterin. 7,8-Dihydroneopterin <=> Glycolaldehyde + 6-(Hydroxymethyl)-7,8-dihydropterin (R03504, EC 4.1.2.25). Catalysed by 7,8-dihydroneopterin aldolase/epimerase/oxygenase: folB (CB4_00272).
8. 6-(Hydroxymethyl)-7,8-dihydropterin => 6-Hydroxymethyl-7,8-dihydropterin diphosphate. ATP + 6-(Hydroxymethyl)-7,8-dihydropterin <=> AMP + 6-Hydroxymethyl-7,8-dihydropterin diphosphate (R03503, EC 2.7.6.3). Catalysed by 2-amino-4-hydroxy-6-hydroxymethyldihydropteridine diphosphokinase: sulD (CB4_00271).
9. From the product of step 7: 6-(Hydroxymethyl)-7,8-dihydropterin => Dihydropteroate. 6-(Hydroxymethyl)-7,8-dihydropterin + 4-Aminobenzoate <=> Dihydropteroate + H2O (R03066, EC 2.5.1.15). Catalysed by dihydropteroate synthase: folP (CB4_00273).
10. From the product of step 8: 6-Hydroxymethyl-7,8-dihydropterin diphosphate => Dihydropteroate. 6-Hydroxymethyl-7,8-dihydropterin diphosphate + 4-Aminobenzoate <=> Diphosphate + Dihydropteroate (R03067, EC 2.5.1.15). Catalysed by dihydropteroate synthase: folP.
11. Dihydropteroate => Dihydrofolate. ATP + Dihydropteroate + L-Glutamate <=> ADP + Orthophosphate + Dihydrofolate (R02237, EC 6.3.2.12, 6.3.2.17). Catalysed by dihydrofolate synthase / folylpolyglutamate synthase: fgs (CB4_01146).
12. Dihydrofolate <=> Tetrahydrofolate. Tetrahydrofolate + NAD+ <=> Dihydrofolate + NADH + H+ (R00936, EC 1.5.1.3). Catalysed by dihydrofolate reductase: dfrA_1 (CB4_01483), dfrA_2 (CB4_02608). Alternatively: Tetrahydrofolate + NADP+ <=> Dihydrofolate + NADPH + H+ (R00939, EC 1.5.1.3). Catalysed by dihydrofolate reductase: dfrA_1, dfrA_2.

## Further reactions
* GTP => 2,5-Diamino-6-(5-phospho-D-ribosylamino)pyrimidin-4(3H)-one. GTP + 4 H2O <=> Formate + 2,5-Diamino-6-(5-phospho-D-ribosylamino)pyrimidin-4(3H)-one + 2 Orthophosphate (R00425, EC 3.5.4.25). Catalysed by 3,4-dihydroxy 2-butanone 4-phosphate synthase / GTP cyclohydrolase II: ribBA (CB4_03247).
* 7,8-Dihydroneopterin 3'-triphosphate => 6-Pyruvoyltetrahydropterin. 7,8-Dihydroneopterin 3'-triphosphate <=> 6-Pyruvoyltetrahydropterin + Triphosphate (R04286, EC 4.2.3.12). Catalysed by 6-pyruvoyltetrahydropterin/6-carboxytetrahydropterin synthase: queD.
* 7,8-Dihydroneopterin => 7,8-Dihydroxanthopterin. 7,8-Dihydroneopterin + Oxygen <=> 7,8-Dihydroxanthopterin + Formate + Glycolaldehyde (R11037, EC 1.13.11.81). Catalysed by 7,8-dihydroneopterin aldolase/epimerase/oxygenase: folB.
* 7,8-Dihydroneopterin <=> 7,8-Dihydromonapterin (R11073, EC 5.1.99.8). Catalysed by 7,8-dihydroneopterin aldolase/epimerase/oxygenase: folB.
* 4-(beta-D-Ribofuranosyl)aniline 5'-phosphate + 6-Hydroxymethyl-7,8-dihydropterin diphosphate => N-[(7,8-Dihydropterin-6-yl)methyl]-4-(beta-D-ribofuranosyl)aniline 5'-phosphate. 6-Hydroxymethyl-7,8-dihydropterin diphosphate + 4-(beta-D-Ribofuranosyl)aniline 5'-phosphate <=> N-[(7,8-Dihydropterin-6-yl)methyl]-4-(beta-D-ribofuranosyl)aniline 5'-phosphate + Diphosphate (R10339, EC 2.5.1.105). Catalysed by 7,8-dihydropterin-6-yl-methyl-4-(beta-D-ribofuranosyl)aminobenzene 5'-phosphate synthase: CB4_01973.
* Dihydrofolate <=> Folate. Dihydrofolate + NAD+ <=> Folate + NADH + H+ (R02235, EC 1.5.1.3). Catalysed by dihydrofolate reductase: dfrA_1, dfrA_2.
* Folate => Tetrahydrofolate. Tetrahydrofolate + 2 NAD+ <=> Folate + 2 NADH + 2 H+ (R00937, EC 1.5.1.3). Catalysed by dihydrofolate reductase: dfrA_1, dfrA_2.
* Tetrahydrofolate <=> THF-L-glutamate. ATP + Tetrahydrofolate + L-Glutamate <=> ADP + Orthophosphate + THF-L-glutamate (R00942, EC 6.3.2.17). Catalysed by dihydrofolate synthase / folylpolyglutamate synthase: fgs.
* Folate => Tetrahydrofolate. Tetrahydrofolate + 2 NADP+ <=> Folate + 2 NADPH + 2 H+ (R00940, EC 1.5.1.3). Catalysed by dihydrofolate reductase: dfrA_1, dfrA_2.
* Dihydrofolate <=> Folate. Dihydrofolate + NADP+ <=> Folate + NADPH + H+ (R02236, EC 1.5.1.3). Catalysed by dihydrofolate reductase: dfrA_1, dfrA_2.
* Tetrahydrobiopterin => 4a-Hydroxytetrahydrobiopterin. L-Phenylalanine + Tetrahydrobiopterin + Oxygen <=> L-Tyrosine + 4a-Hydroxytetrahydrobiopterin (R07211, EC 1.14.16.1). Catalysed by phenylalanine-4-hydroxylase: phhA (CB4_01977).
* 4a-Hydroxytetrahydrobiopterin => Dihydrobiopterin. 4a-Hydroxytetrahydrobiopterin <=> Dihydrobiopterin + H2O (R04734, EC 4.2.1.96). Catalysed by 4a-hydroxytetrahydrobiopterin dehydratase: CB4_03372.
* 7,8-Dihydrobiopterin => Tetrahydrobiopterin. Tetrahydrobiopterin + NADP+ <=> 7,8-Dihydrobiopterin + NADPH + H+ (R11765, EC 1.5.1.3). Catalysed by dihydrofolate reductase: dfrA_1, dfrA_2.
* Molybdoenzyme molybdenum cofactor => Guanylyl molybdenum cofactor. Molybdoenzyme molybdenum cofactor + GTP <=> Guanylyl molybdenum cofactor + Diphosphate (R11581, EC 2.7.7.77). Catalysed by molybdenum cofactor guanylyltransferase: mobA (CB4_02544).
* 4-Amino-4-deoxychorismate => 4-Aminobenzoate. 4-Amino-4-deoxychorismate <=> 4-Aminobenzoate + Pyruvate (R05553, EC 4.1.3.38). Catalysed by 4-amino-4-deoxychorismate lyase: ilvE (CB4_00274).
* Chorismate => 4-Amino-4-deoxychorismate. Chorismate + 2 L-Glutamine + H2O <=> 4-Amino-4-deoxychorismate + 2 L-Glutamate + Ammonia (R12939, EC 2.6.1.123). Catalysed by 4-amino-4-deoxychorismate synthase (2-amino-4-deoxychorismate-forming) component II: pabA (CB4_00275); 4-amino-4-deoxychorismate synthase (2-amino-4-deoxychorismate-forming) component I: pabB (CB4_00276).
* THF-polyglutamate <=> THF-polyglutamate. ATP + THF-polyglutamate(n) + L-Glutamate <=> ADP + Orthophosphate + THF-polyglutamate(n+1) (R04241, EC 6.3.2.17). Catalysed by dihydrofolate synthase / folylpolyglutamate synthase: fgs.

This pathway is Folate biosynthesis - Aneurinibacillus soli.
KEGG pathway asoc00790
Class: Metabolism > Metabolism of cofactors and vitamins

## Modules complete in this genome
* Molybdenum cofactor biosynthesis, GTP => molybdenum cofactor (M00880)
* PreQ1 biosynthesis, GTP => 7-Aminomethyl-7-deazaguanine (M00988)
